3,8-divinyl-chlorophyllide a biosynthesis I (aerobic, light-dependent)

Organism: Rosa multiflora
Source: RmultifloraCyc enzyme list, placed on PMN pathways by enzyme name (computationally predicted pathway/genome database)

Identifier: CHLOROPHYLL-SYN
Synonyms: light-dependent aerobic 3,8-divinyl-chlorophyllide a biosynthesis I; light-dependent aerobic chlorophyllide a biosynthesis I
Pathway class: Chlorophyllide a Biosynthesis
Linked pathways: chlorophyllide a -> chlorophyll a biosynthesis I; uroporphyrinogen-III -> tetrapyrrole biosynthesis I (from glutamate)
Evidence in the reference record: computational, experimental
References: PMID 1392602, 7889936, 20127142, 8616232

Summary (from the reference record of this pathway):
General Information: Chlorophyll is a green photosynthetic pigment found in photosynthetic plants, algae, and bacteria. Its name is derived from ancient Greek: chloros = green and phyllon = leaf. Chlorophyll absorbs mostly in the blue and, to a lesser extent, red portions of the electromagnetic spectrum, hence its intense green color. There are several variants of chlorophyll (for example, see chlorophyll cycle for the biosynthesis of chlorophyll b and bacteriochlorophyll a biosynthesis for the biosynthesis of bacteriochlorophyll a). T This pathway describes the formation of chlorophyllide a, an important intermediate in the biosynthesis of all chlorophylls. About This Pathway The biosynthetic pathway of chlorophylls begins with the condensation of eight molecules of 5-aminolevulinate (ALA, originating from L-glutamate) to uroporphyrinogen-III, the first cyclic tetrapyrrole (see tetrapyrrole biosynthesis I (from glutamate)). This compound is then sequentially converted to protoporphyrin IX, which is the branch-point intermediate to hemes and chlorophylls. The incorporation of Mg2+ into protoporphyrin IX occurs at the next step, resulting in the formation of Mg-protoporphyrin (MgP). A methyl transferase subsequently converts MgP into magnesium-protoporphyrin IX 13-monomethyl ester (MgPMME), which is the substrate for a cyclase reaction, involving molecular oxygen. The cyclase forms 3,8-divinyl protochlorophyllide a, an intermediate that contains a fifth ring (ring E), characteristic of all chlorophylls. Finally, a combined action by 3,8-divinyl protochlorophyllide a 8-vinyl-reductase (NADPH) and protochlorophyllide oxidoreductase results in the light-dependent formation of chlorophyllide a. This biosynthetic pathway, which occurs in all aerobic photosynthetic organisms, has been described through genetic analysis of bacterial mutants and in vitro reconstitution of individual reactions [PMID 9442890, 12242396, 14617630].

Reaction steps:
1. uroporphyrinogen-III + 4 H+ => coproporphyrinogen III + 4 CO2 (EC 4.1.1.37; UROGENDECARBOX-RXN)
   enzyme: uroporphyrinogen decarboxylase, encoded by RMU_SC0001755.1_G000052, RMU_SC0001974.1_G000002
2. coproporphyrinogen III + dioxygen + 2 H+ => protoporphyrinogen IX + 2 CO2 + 2 H2O (EC 1.3.3.3; RXN0-1461)
   enzyme: coproporphyrinogen III oxidase, encoded by RMU_SC0000218.1_G000004, RMU_SC0000218.1_G000005
3. protoporphyrinogen IX + 3 dioxygen => protoporphyrin IX + 3 hydrogen peroxide (EC 1.3.3.4; PROTOPORGENOXI-RXN)
   enzyme: protoporphyrinogen oxidase, encoded by RMU_SC0005356.1_G000007, RMU_SC0017693.1_G000001, RMU_SC0017693.1_G000002, RMU_SC0001277.1_G000002, RMU_SC0002088.1_G000015, RMU_SC0007873.1_G000006, RMU_SC0009766.1_G000003, RMU_SC0009766.1_G000005, RMU_SC0004711.1_G000001
4. ATP + protoporphyrin IX + Mg2+ + H2O => 3 H+ + Mg-protoporphyrin + phosphate + ADP (EC 6.6.1.1; RXN1F-20)
   enzyme: magnesium chelatase, encoded by RMU_SC0000135.1_G000006, RMU_SC0016197.1_G000002, RMU_SC0000446.1_G000012, RMU_SC0018077.1_G000001, RMU_SC0002275.1_G000009, RMU_SC0002646.1_G000006, RMU_CO8277825.1_G000001
5. S-adenosyl-L-methionine + Mg-protoporphyrin => S-adenosyl-L-homocysteine + magnesium-protoporphyrin IX 13-monomethyl ester (EC 2.1.1.11; RXN-MG-PROTOPORPHYRIN-METHYLESTER-SYN)
   enzyme: S-adenosyl-L-methionine:Mg-protoporphyrin IX methyltransferase, encoded by RMU_SC0042908.1_G000002
6. magnesium-protoporphyrin IX 13-monomethyl ester + dioxygen + NADPH + H+ => 131-hydroxy-magnesium-protoporphyrin IX 13-monomethyl ester + NADP+ + H2O (EC 1.14.13.81; RXN-5282)
   enzyme: magnesium-protoporphyrin-IX 13-monomethyl ester,NADPH:oxygen monooxygenase, encoded by RMU_SC0031350.1_G000001, RMU_CO8251059.1_G000001
7. 131-hydroxy-magnesium-protoporphyrin IX 13-monomethyl ester + NADPH + H+ + dioxygen => 131-oxo-magnesium-protoporphyrin IX 13-monomethyl ester + NADP+ + 2 H2O (EC 1.14.13.81; RXN-5283)
   enzyme: 131-hydroxy-magnesium-protoporphyrin IX 13-monomethyl ester 13-dehydrogenase, encoded by RMU_SC0031350.1_G000001, RMU_CO8251059.1_G000001
8. 131-oxo-magnesium-protoporphyrin IX 13-monomethyl ester + dioxygen + NADPH => 3,8-divinyl protochlorophyllide a + NADP+ + 2 H2O (EC 1.14.13.81; RXN-5284)
   enzyme: 131-oxo-magnesium-protoporphyrin IX 13-monomethyl ester dehydrogenase, encoded by RMU_SC0031350.1_G000001, RMU_CO8251059.1_G000001
9. 3,8-divinyl protochlorophyllide a + NADPH + H+ + hν => NADP+ + 3,8-divinyl chlorophyllide a (EC 1.3.1.33; RXN-5285)
   no enzyme is linked to this step in the database

Genes (23): RMU_SC0001755.1_G000052, RMU_SC0001974.1_G000002, RMU_SC0000218.1_G000004, RMU_SC0000218.1_G000005, RMU_SC0005356.1_G000007, RMU_SC0017693.1_G000001, RMU_SC0017693.1_G000002, RMU_SC0001277.1_G000002, RMU_SC0002088.1_G000015, RMU_SC0007873.1_G000006, RMU_SC0009766.1_G000003, RMU_SC0009766.1_G000005, RMU_SC0004711.1_G000001, RMU_SC0000135.1_G000006, RMU_SC0016197.1_G000002, RMU_SC0000446.1_G000012, RMU_SC0018077.1_G000001, RMU_SC0002275.1_G000009, RMU_SC0002646.1_G000006, RMU_CO8277825.1_G000001, RMU_SC0042908.1_G000002, RMU_SC0031350.1_G000001, RMU_CO8251059.1_G000001
